L-tryptophan biosynthesis in Ichthyenterobacterium magnum

Class: Amino-acid biosynthesis. Proteins placed by automatic annotation (unreviewed entries).

Sub-pathway: L-tryptophan from chorismate
Step 2 of 5: anthranilate phosphoribosyltransferase (EC 2.4.2.18). Genes: trpD (BXY80_0268, A0A420DVE7)
  N-(5-phospho-beta-D-ribosyl)anthranilate + diphosphate = 5-phospho-alpha-D-ribose 1-diphosphate + anthranilate [RHEA:11768]
Step 3 of 5: phosphoribosylanthranilate isomerase (EC 5.3.1.24). Genes: trpF (BXY80_0270, A0A420DVE4)
  N-(5-phospho-beta-D-ribosyl)anthranilate = 1-(2-carboxyphenylamino)-1-deoxy-D-ribulose 5-phosphate [RHEA:21540]
Step 4 of 5: indole-3-glycerol-phosphate synthase (EC 4.1.1.48). Genes: trpC (BXY80_0269, A0A420DVE6)
  1-(2-carboxyphenylamino)-1-deoxy-D-ribulose 5-phosphate + H(+) = (1S,2R)-1-C-(indol-3-yl)glycerol 3-phosphate + CO2 + H2O [RHEA:23476]
Step 5 of 5: tryptophan synthase (EC 4.2.1.20). Genes: trpB (BXY80_0271, A0A420DVE8), trpA (BXY80_0272, A0A420DVF7)
  (1S,2R)-1-C-(indol-3-yl)glycerol 3-phosphate + L-serine = D-glyceraldehyde 3-phosphate + L-tryptophan + H2O [RHEA:10532]
